A KEGG organism pathway
Organism: Propithecus coquereli (Coquerel's sifaka) (Eukaryotes > Animals > Mammals > Primates)
Projected from a reference pathway through KEGG orthologs, so not all of it need apply to this organism.

## Interactions and regulation (reference wiring, genes placed by orthology)
* Key: -> activation, -| inhibition, => induced expression, =| repressed expression, --- binding, -+- dissociation, ..> indirect effect, -/- lost interaction, ... state change.
* RSPO1 group (RSPO1, RSPO2, RSPO3, RSPO4) is linked to LGR4/LGR5/LGR6 (relation type not given)
* RSPO1 group -| RNF43; ZNRF3
* ZNRF3 -| FZD2 group (FZD2, FZD3, FZD4, FZD8, FZD5, FZD6, FZD7, FZD1, FZD9, FZD10)
* FZD2 group ..> DVL3/DVL2/DVL1
* DVL3/DVL2/DVL1 -| GSK3B
* DVL3/DVL2/DVL1 --- CSNK2A1/CSNK2A2/CSNK2B
* GSK3B --- FRAT1/FRAT2
* GSK3B -| CTNNB1 (phosphorylation)
* FRAT1/FRAT2 --- DVL3/DVL2/DVL1
* CTNNB1 -> TCF7 group (TCF7, TCF7L1, TCF7L2, LEF1)
* TCF7 group => MYC; JUN; FOSL1; CCND1/CCND2/CCND3; PPARD; MMP7
* RNF43 -| FZD2 group
* PORCN -> WNT2B group (WNT2B, WNT2, WNT3A, WNT3, WNT4, WNT5A, WNT5B, WNT6, WNT7A, WNT8A, WNT8B, WNT9A, WNT9B, WNT10A, WNT10B, WNT11, WNT16, WNT1, 105822738 [WNT7])
* WNT2B group -> FZD2 group; LRP6/LRP5
* LRP6/LRP5 --- FZD2 group
* CER1 -| WNT2B group
* NOTUM -| WNT2B group
* SERPINF1 -| LRP6/LRP5
* SFRP1 group (SFRP1, SFRP2, FRZB, SFRP4, SFRP5, 105811377 [SFRP1], 105815464 [SFRP1], 105816780 [SFRP1], 105817768 [SFRP1]) -| WNT2B group; FZD2 group
* CXXC4 -| DVL3/DVL2/DVL1
* PRKACA/PRKACB --- PSEN1
* PRKACA/PRKACB -| GSK3B
* PRKACA/PRKACB phosphorylates CTNNB1
* PSEN1 -> CTNNB1
* CSNK1A1L/CSNK1A1 --- AXIN1/AXIN2; CTNNB1
* AXIN1/AXIN2 --- 105805276 [CSNK1E]; DVL3/DVL2/DVL1; GSK3B; APC2/APC; CTNNB1
* APC2/APC --- CTNNB1; DVL3/DVL2/DVL1
* LZTS2 -| CTNNB1
* MAP3K7 phosphorylates NLK
* NLK -| TCF7 group (phosphorylation)
* CHD8 -| CTNNB1
* RUVBL1/105807749 [RUVBL1] --- TCF7 group; CTNNB1
* SMAD4 -> TCF7 group
* EP300/CREBBP --- TCF7 group
* WIF1 -| WNT2B group
* DKK2/DKK4/DKK1 -| LRP6/LRP5
* SOST -| LRP6/LRP5
* BAMBI -> LRP6/LRP5; FZD2 group (binding/association)
* BAMBI -> DVL3/DVL2/DVL1
* APCDD1/APCDD1L -| WNT2B group; LRP6/LRP5
* NKD1/NKD2/105827254 [NKD] -> DVL3/DVL2/DVL1
* NKD1/NKD2/105827254 [NKD] -| DVL3/DVL2/DVL1
* DVL3/DVL2/DVL1 ..> RAC1/RAC2/RAC3
* DVL3/DVL2/DVL1 --- VANGL2/VANGL1; PRICKLE1 group (PRICKLE1, PRICKLE2, PRICKLE4, PRICKLE3)
* PRICKLE1 group --- VANGL2/VANGL1
* RAC1/RAC2/RAC3 -> MAPK10/MAPK9/105815999 [JNK]
* SENP2 -| DVL3/DVL2/DVL1
* TP53 ..> SIAH1
* SIAH1 --- CACYBP; CTNNB1
* CACYBP --- SKP1/105826482 [SKP1]
* SKP1/105826482 [SKP1] --- TBL1XR1/TBL1X
* TBL1XR1/TBL1X --- APC2/APC
* TBL1XR1/TBL1X ubiquitinates CTNNB1
* APC2/APC --- SKP1/105826482 [SKP1]
* FBXW11/BTRC ubiquitinates CTNNB1
* FBXW11/BTRC --- SKP1/105826482 [SKP1]
* SKP1/105826482 [SKP1] --- CUL1
* CUL1 --- RBX1
* CTNNBIP1 -| CTNNB1
* MCC -| CCAR2
* CCAR2 -| SIRT1
* SIRT1 -| CTNNB1
* SOX17 -| TCF7 group
* CTBP2/CTBP1 -| TCF7 group
* TLE1 group (TLE1, TLE4, TLE3, TLE6, TLE2) -| TCF7 group
* CTNND2 -| TCF7 group
* RHOA ..> MAPK10/MAPK9/105815999 [JNK]
* RHOA -+- DAAM2/DAAM1
* RHOA -> ROCK2
* DAAM2/DAAM1 --- DVL3/DVL2/DVL1
* WNT11 -> FZD2 group
* FZD2 group --- GPC4; ROR1/ROR2; RYK
* INVS --- DVL3/DVL2/DVL1
* WNT5A/WNT5B -> FZD2 group
* FZD2 group ..> PLCB1 group (PLCB1, PLCB4, PLCB2, PLCB3)
* PLCB1 group is linked to CAMK2B group (CAMK2B, CAMK2D, CAMK2A, CAMK2G), PPP3CA group (PPP3CA, PPP3CC, PPP3CB, PPP3R2, PPP3R1) and PRKCA/PRKCB/PRKCG via Calcium cation
* PPP3CA group dephosphorylates NFATC1 group (NFATC1, NFATC2, NFATC3, NFATC4)

## Genes
* CSNK2A1 (105804919): casein kinase II subunit alpha [K03097; EC 2.7.11.1]
* RAC2 (105805204): ras-related C3 botulinum toxin substrate 2 [K07860]
* CBY1 (105805220): protein chibby homolog 1 isoform X1 [K23402]
* 105805276: casein kinase I isoform delta-A isoform X1 [K08960; EC 2.7.11.1]
* RBX1 (105805282): E3 ubiquitin-protein ligase RBX1 [K03868; EC 2.3.2.32]
* EP300 (105805288): histone acetyltransferase p300 [K04498; EC 2.3.1.48]
* MAP3K7 (105805315): mitogen-activated protein kinase kinase kinase 7 [K04427; EC 2.7.11.25]
* INVS (105805375): inversin [K19626]
* PPP3R2 (105805391): calcineurin subunit B type 2 [K06268]
* PRICKLE1 (105805550): prickle-like protein 1 [K04511]
* PRICKLE2 (105805740): prickle-like protein 2 [K04511]
* SFRP4 (105805794): secreted frizzled-related protein 4 [K02185]
* RAC1 (105805988): ras-related C3 botulinum toxin substrate 1 isoform X1 [K04392]
* PLCB1 (105806167): LOW QUALITY PROTEIN: 1-phosphatidylinositol 4,5-bisphosphate phosphodiesterase beta-1 [K05858; EC 3.1.4.11]
* PLCB4 (105806182): 1-phosphatidylinositol 4,5-bisphosphate phosphodiesterase beta-4 isoform X1 [K05858; EC 3.1.4.11]
* ROR1 (105806295): tyrosine-protein kinase transmembrane receptor ROR1 [K05122; EC 2.7.10.1]
* JUN (105806347): transcription factor AP-1 [K04448]
* GSK3B (105806400): glycogen synthase kinase-3 beta [K03083; EC 2.7.11.26]
* VANGL2 (105806427): vang-like protein 2 isoform X1 [K04510]
* TLE1 (105806833): transducin-like enhancer protein 1 isoform X1 [K04497]
* TLE4 (105806834): transducin-like enhancer protein 4 isoform X1 [K04497]
* TBL1XR1 (105806968): F-box-like/WD repeat-containing protein TBL1XR1 [K04508]
* FZD9 (105807089): frizzled-9 [K02842]
* TLE3 (105807292): transducin-like enhancer protein 3 isoform X1 [K04497]
* DVL3 (105807364): segment polarity protein dishevelled homolog DVL-3 isoform X1 [K02353]
* CCND3 (105807480): G1/S-specific cyclin-D3 isoform X1 [K10152]
* PRICKLE4 (105807484): prickle-like protein 4 [K04511]
* DAAM2 (105807490): disheveled-associated activator of morphogenesis 2 [K04512]
* 105807749: LOW QUALITY PROTEIN: ruvB-like 1 [K04499; EC 5.6.2.4]
* PRKACA (105807940): cAMP-dependent protein kinase catalytic subunit alpha isoform X1 [K04345; EC 2.7.11.11]
* WNT9A (105808138): protein Wnt-9a isoform X1 [K01064]
* WNT3A (105808139): protein Wnt-3a [K00312]
* FZD4 (105808252): frizzled-4 [K02354]
* SENP2 (105808279): sentrin-specific protease 2 [K03345; EC 3.4.22.68]
* LGR5 (105808384): leucine-rich repeat-containing G-protein coupled receptor 5 isoform X1 [K04308]
* WNT10A (105808762): protein Wnt-10a [K01357]
* WNT6 (105808766): protein Wnt-6 [K00445]
* NKD1 (105808856): protein naked cuticle homolog 1 [K03213]
* PRKCG (105809569): protein kinase C gamma type [K19663; EC 2.7.11.13]
* FZD6 (105809796): frizzled-6 isoform X1 [K02376]
* CSNK1A1L (105810132): casein kinase I isoform alpha-like [K08957; EC 2.7.11.1]
* ZNRF3 (105810230): E3 ubiquitin-protein ligase ZNRF3 [K16273; EC 2.3.2.27]
* TCF7L1 (105810284): transcription factor 7-like 1 [K04490]
* WNT5A (105810548): protein Wnt-5a isoform X1 [K00444]
* VANGL1 (105810578): vang-like protein 1 isoform X1 [K04510]
* WNT2B (105810592): protein Wnt-2b isoform X1 [K00182]
* PRKCB (105810946): protein kinase C beta type isoform X1 [K19662; EC 2.7.11.13]
* SFRP2 (105811127): secreted frizzled-related protein 2 [K02176]
* RSPO2 (105811174): R-spondin-2 isoform X1 [K23097]
* APC2 (105811299): adenomatous polyposis coli protein 2 [K02085]
* MYC (105811323): myc proto-oncogene protein [K04377]
* 105811377: secreted frizzled-related protein 1 [K02166]
* WNT11 (105811413): protein Wnt-11 [K01384]
* TLE6 (105811868): transducin-like enhancer protein 6 [K04497]
* TLE2 (105811957): transducin-like enhancer protein 2 isoform X1 [K04497]
* WNT8A (105812010): protein Wnt-8a isoform X1 [K00714]
* PPP3R1 (105812112): calcineurin subunit B type 1 [K06268]
* PPARD (105812246): peroxisome proliferator-activated receptor delta [K04504]
* RSPO1 (105812298): R-spondin-1 [K19471]
* CAMK2B (105812493): calcium/calmodulin-dependent protein kinase type II subunit beta isoform X1 [K04515; EC 2.7.11.17]
* MAPK10 (105812700): mitogen-activated protein kinase 10 isoform X1 [K04440; EC 2.7.11.24]
* NFATC4 (105812762): nuclear factor of activated T-cells, cytoplasmic 4 isoform X1 [K17334]
* WNT5B (105812910): protein Wnt-5b [K00444]
* CREBBP (105813122): CREB-binding protein isoform X1 [K04498; EC 2.3.1.48]
* CSNK2A2 (105813220): casein kinase II subunit alpha' isoform X1 [K03097; EC 2.7.11.1]
* CCN4 (105813383): WNT1-inducible-signaling pathway protein 1 isoform X1 [K22471]
* NLK (105813553): serine/threonine-protein kinase NLK [K04468; EC 2.7.11.24]
* APCDD1 (105813615): protein APCDD1 [K25812]
* RNF43 (105813688): E3 ubiquitin-protein ligase RNF43 [K15694; EC 2.3.2.27]
* ROCK2 (105814034): rho-associated protein kinase 2 [K17388; EC 2.7.11.39]
* CHD8 (105814383): chromodomain-helicase-DNA-binding protein 8 [K04494; EC 5.6.2.-]
* PLCB2 (105814456): 1-phosphatidylinositol 4,5-bisphosphate phosphodiesterase beta-2 [K05858; EC 3.1.4.11]
* LGR4 (105814552): leucine-rich repeat-containing G-protein coupled receptor 4 [K04309]
* FBXW11 (105814664): F-box/WD repeat-containing protein 11 isoform X1 [K03362]
* CTNND2 (105814892): catenin delta-2 isoform X1 [K23491]
* 105815464: secreted frizzled-related protein 1 [K02166]
* WNT4 (105815675): protein Wnt-4 [K00408]
* WNT10B (105815903): protein Wnt-10b [K01357]
* FRZB (105815942): secreted frizzled-related protein 3 [K25481]
* 105815999: mitogen-activated protein kinase 8 [K04440; EC 2.7.11.24]
* SKP1 (105816013): S-phase kinase-associated protein 1 [K03094]
* TCF7 (105816027): transcription factor 7 isoform X1 [K02620]
* SMAD4 (105816381): mothers against decapentaplegic homolog 4 [K04501]
* 105816780: secreted frizzled-related protein 1 [K02166]
* PORCN (105816785): protein-serine O-palmitoleoyltransferase porcupine isoform X1 [K00181; EC 2.3.1.250]
* PRICKLE3 (105816832): prickle-like protein 3 isoform X1 [K04511]
* WNT2 (105817130): protein Wnt-2 [K00182]
* WNT16 (105817162): protein Wnt-16 isoform X1 [K01558]
* SERPINF1 (105817353): pigment epithelium-derived factor [K19614]
* WNT1 (105817598): proto-oncogene Wnt-1 [K03209]
* GPC4 (105817703): glypican-4 [K08110]
* 105817768: secreted frizzled-related protein 1 [K02166]
* ROR2 (105817770): tyrosine-protein kinase transmembrane receptor ROR2 [K05123; EC 2.7.10.1]
* CSNK2B (105817894): casein kinase II subunit beta [K03115]
* FRAT2 (105818469): GSK-3-binding protein FRAT2 [K03096]
* SFRP5 (105818470): secreted frizzled-related protein 5 [K02222]
* FRAT1 (105818472): proto-oncogene FRAT1 [K03069]
* BAMBI (105818801): BMP and activin membrane-bound inhibitor homolog [K10162]
* FZD3 (105818818): frizzled-3 [K02329]
* SIAH1 (105818878): E3 ubiquitin-protein ligase SIAH1 [K04506; EC 2.3.2.27]
* CAMK2D (105818927): calcium/calmodulin-dependent protein kinase type II subunit delta [K04515; EC 2.7.11.17]
* CXXC4 (105818961): CXXC-type zinc finger protein 4 [K03344]
* DKK2 (105818963): dickkopf-related protein 2 [K02165]
* LEF1 (105818969): lymphoid enhancer-binding factor 1 isoform X1 [K04492]
* WNT9B (105819075): protein Wnt-9b [K01064]
* WNT3 (105819079): proto-oncogene Wnt-3 [K00312]
* CTBP2 (105819169): C-terminal-binding protein 2 isoform X1 [K04496; EC 1.1.1.428]
* RHOA (105819379): transforming protein RhoA [K04513]
* TP53 (105819395): cellular tumor antigen p53 [K04451]
* DVL2 (105819434): segment polarity protein dishevelled homolog DVL-2 isoform X1 [K02353]
* FZD7 (105819437): frizzled-7 [K02432]
* LRP6 (105819510): low-density lipoprotein receptor-related protein 6 [K03068]
* LGR6 (105819622): leucine-rich repeat-containing G-protein coupled receptor 6 isoform X1 [K08399]
* SFRP1 (105819675): secreted frizzled-related protein 1 [K02166]
* DKK4 (105819679): dickkopf-related protein 4 [K02165]
* PSEN1 (105819854): presenilin-1 isoform X1 [K04505; EC 3.4.23.-]
* DAAM1 (105819908): disheveled-associated activator of morphogenesis 1 [K04512]
* RAC3 (105820016): ras-related C3 botulinum toxin substrate 3 [K07861]
* NOTUM (105820033): palmitoleoyl-protein carboxylesterase NOTUM [K19882; EC 3.1.1.98]
* APCDD1L (105820064): protein APCDD1-like [K25812]
* TBL1X (105820358): F-box-like/WD repeat-containing protein TBL1X [K04508]
* PRKCA (105820421): protein kinase C alpha type [K02677; EC 2.7.11.13]
* NFATC2 (105820432): nuclear factor of activated T-cells, cytoplasmic 2 isoform X1 [K17332]
* DVL1 (105820951): segment polarity protein dishevelled homolog DVL-1 isoform X1 [K02353]
* FZD10 (105821032): frizzled-10 [K02842]
* CACYBP (105821131): calcyclin-binding protein [K04507]
* NFATC1 (105821171): nuclear factor of activated T-cells, cytoplasmic 1 isoform X1 [K04446]
* SMAD3 (105821424): mothers against decapentaplegic homolog 3 isoform X1 [K23605]
* CAMK2A (105821522): calcium/calmodulin-dependent protein kinase type II subunit alpha [K04515; EC 2.7.11.17]
* CSNK1A1 (105821524): casein kinase I isoform alpha [K08957; EC 2.7.11.1]
* PPP3CA (105821611): serine/threonine-protein phosphatase 2B catalytic subunit alpha isoform [K04348; EC 3.1.3.16]
* SIRT1 (105821946): NAD-dependent protein deacetylase sirtuin-1 isoform X1 [K11411; EC 2.3.1.286]
* RUVBL1 (105822035): ruvB-like 1 [K04499; EC 5.6.2.4]
* FZD2 (105822110): frizzled-2 [K02235]
* SOST (105822132): sclerostin [K16834]
* MMP7 (105822224): matrilysin [K01397; EC 3.4.24.23]
* MCC (105822521): colorectal mutant cancer protein [K26734]
* APC (105822551): adenomatous polyposis coli protein [K02085]
* AXIN1 (105822607): axin-1 isoform X1 [K02157]
* CCND2 (105822622): G1/S-specific cyclin-D2 [K10151]
* DKK1 (105822663): dickkopf-related protein 1 [K02165]
* 105822738: wingless-type MMTV integration site family, member 7 [K00572]
* 105822924: protein Daple [K25811]
* NFATC3 (105823351): nuclear factor of activated T-cells, cytoplasmic 3 [K17333]
* RSPO3 (105823571): R-spondin-3 [K23098]
* MAPK9 (105823643): mitogen-activated protein kinase 9 isoform X1 [K04440; EC 2.7.11.24]
* FZD8 (105823667): frizzled-8 [K02375]
* PRKACB (105823839): cAMP-dependent protein kinase catalytic subunit beta isoform X1 [K04345; EC 2.7.11.11]
* FZD5 (105823952): frizzled-5 [K02375]
* SOX17 (105824065): transcription factor SOX-17 [K04495]
* WIF1 (105824186): wnt inhibitory factor 1 [K01691]
* WNT8B (105824291): protein Wnt-8b [K00714]
* LZTS2 (105824318): leucine zipper putative tumor suppressor 2 isoform X1 [K26471]
* BTRC (105824339): F-box/WD repeat-containing protein 1A [K03362]
* CUL1 (105824617): cullin-1 [K03347]
* AXIN2 (105824685): axin-2 [K04385]
* CTNNBIP1 (105824948): beta-catenin-interacting protein 1 isoform X1 [K04493]
* CCAR2 (105825260): cell cycle and apoptosis regulator protein 2 isoform X1 [K25816]
* PPP3CC (105825283): serine/threonine-protein phosphatase 2B catalytic subunit gamma isoform [K04348; EC 3.1.3.16]
* CTNNB1 (105825335): catenin beta-1 [K02105]
* CAMK2G (105825452): calcium/calmodulin-dependent protein kinase type II subunit gamma [K04515; EC 2.7.11.17]
* PPP3CB (105825498): serine/threonine-protein phosphatase 2B catalytic subunit beta isoform isoform X1 [K04348; EC 3.1.3.16]
* CTBP1 (105825789): C-terminal-binding protein 1 isoform X1 [K04496; EC 1.1.1.428]
* NKD2 (105825817): protein naked cuticle homolog 2 [K03213]
* TCF7L2 (105826013): transcription factor 7-like 2 isoform X1 [K04491]
* FZD1 (105826277): frizzled-1 [K02432]
* 105826482: LOW QUALITY PROTEIN: S-phase kinase-associated protein 1-like [K03094]
* RYK (105826580): tyrosine-protein kinase RYK isoform X1 [K05128; EC 2.7.10.1]
* LRP5 (105826816): low-density lipoprotein receptor-related protein 5 [K03068]
* WNT7A (105826841): protein Wnt-7a [K00572]
* CER1 (105827002): cerberus [K01645]
* 105827254: naked cuticle [K03213]
* PLCB3 (105827297): 1-phosphatidylinositol 4,5-bisphosphate phosphodiesterase beta-3 isoform X1 [K05858; EC 3.1.4.11]
* FOSL1 (105827345): fos-related antigen 1 [K04502]
* CCND1 (105827423): G1/S-specific cyclin-D1 isoform X1 [K04503]
* RSPO4 (105827534): R-spondin-4 [K23099]

## Compounds on the reference map, across all species
Calcium cation

Name of this pathway: Wnt signaling pathway - Propithecus coquereli (Coquerel's sifaka)
KEGG pathway pcoq04310
Class: Environmental Information Processing > Signal transduction

Wnt proteins are secreted morphogens that are required for basic developmental processes, such as cell-fate specification, progenitor-cell proliferation and the control of asymmetric cell division, in many different species and organs. There are at least three different Wnt pathways: the canonical pathway, the planar cell polarity (PCP) pathway and the Wnt/Ca2+ pathway. In the canonical Wnt pathway, the major effect of Wnt ligand binding to its receptor is the stabilization of cytoplasmic beta-catenin through inhibition of the bea-catenin degradation complex. Beta-catenin is then free to enter the nucleus and activate Wnt-regulated genes through its interaction with TCF (T-cell factor) family transcription factors and concomitant recruitment of coactivators. Planar cell polarity (PCP) signaling leads to the activation of the small GTPases RHOA (RAS homologue gene-family member A) and RAC1, which activate the stress kinase JNK (Jun N-terminal kinase) and ROCK (RHO-associated coiled-coil-containing protein kinase 1) and leads to remodelling of the cytoskeleton and changes in cell adhesion and motility. WNT-Ca2+ signalling is mediated through G proteins and phospholipases and leads to transient increases in cytoplasmic free calcium that subsequently activate the kinase PKC (protein kinase C) and CAMKII (calcium calmodulin mediated kinase II) and the phosphatase calcineurin.

## Related pathways
* MAPK signaling pathway; Cell cycle; p53 signaling pathway; Ubiquitin mediated proteolysis; TGF-beta signaling pathway; Focal adhesion; Adherens junction; Alzheimer disease
